Organism: Trichophyton equinum CBS 127.97. Proteins placed by automatic annotation (unreviewed entries).

Sub-pathway: (S)-dihydroorotate from bicarbonate
Step 2 of 3: aspartate carbamoyltransferase (EC 2.1.3.2); carbamoyl-phosphate synthase (glutamine-hydrolyzing) (EC 6.3.5.5); carbamoyl-phosphate synthase (ammonia) (EC 6.3.4.16); glutaminase (EC 3.5.1.2). Genes: TEQG_08380 (F2Q5L1)
  carbamoyl phosphate + L-aspartate = N-carbamoyl-L-aspartate + phosphate + H(+) [RHEA:20013]
  hydrogencarbonate + L-glutamine + 2 ATP + H2O = carbamoyl phosphate + L-glutamate + 2 ADP + phosphate + 2 H(+) [RHEA:18633]
  hydrogencarbonate + NH4(+) + 2 ATP = carbamoyl phosphate + 2 ADP + phosphate + 2 H(+) [RHEA:18029]
  L-glutamine + H2O = L-glutamate + NH4(+) [RHEA:15889]

Sub-pathway: orotate from (S)-dihydroorotate (quinone route)
Step 1 of 1: dihydroorotate dehydrogenase (quinone) (EC 1.3.5.2). Genes: TEQG_01145 (F2PJN8)
  (S)-dihydroorotate + a quinone = orotate + a quinol [RHEA:30187]

Sub-pathway: UMP from orotate
Step 1 of 2: orotate phosphoribosyltransferase (EC 2.4.2.10). Genes: TEQG_05310 (F2PWN9)
  orotidine 5'-phosphate + diphosphate = orotate + 5-phospho-alpha-D-ribose 1-diphosphate [RHEA:10380]
Step 2 of 2: orotidine-5'-phosphate decarboxylase (EC 4.1.1.23). Genes: TEQG_01987 (F2PM31)
  orotidine 5'-phosphate + H(+) = UMP + CO2 [RHEA:11596]

Not placed at a step:
Other members. Genes: TEQG_07760 (F2Q3T5)

Pathway: UMP biosynthesis via de novo pathway (pyrimidine metabolism) in Trichophyton equinum CBS 127.97.
